GMP biosynthesis in Actinopolyspora biskrensis

Class: Purine metabolism. Proteins placed by automatic annotation (unreviewed entries).

Sub-pathway: GMP from XMP (L-Gln route)
Step 1 of 1: GMP synthase (glutamine-hydrolyzing) (EC 6.3.5.2). Genes: guaA (FHR84_001807, A0A852YXM7)
  XMP + L-glutamine + ATP + H2O = GMP + L-glutamate + AMP + diphosphate + 2 H(+) [RHEA:11680]
